Organism: Beta vulgaris subsp. vulgaris
Source: MapMan bin assignment (MapMan store resource 534)

Genes assigned to this bin (1):
- bv7_162800_ynwe

MapMan bin: RNA processing > RNA export > TREX/THO ribonucleoparticle (RNP) trafficking complex > THO subcomplex > component THOC1/HPR1
Identifier: 16.3.2.1.1
Parent bin: RNA processing > RNA export > TREX/THO ribonucleoparticle (RNP) trafficking complex > THO subcomplex
